Organism: Setaria italica. Proteins placed by automatic annotation (unreviewed entries).

Sub-pathway: CTP from cytidine
Step 1 of 3: uridine/cytidine kinase (EC 2.7.1.48). Genes: LOC101758015 (K3YHD5), LOC101768331 (K3ZSL5)
  cytidine + ATP = CMP + ADP + H(+) [RHEA:24674]
  uridine + ATP = UMP + ADP + H(+) [RHEA:16825]

Pathway: CTP biosynthesis via salvage pathway (pyrimidine metabolism) in Setaria italica.
